Pathway: Starch and sucrose metabolism - Shewanella algae
KEGG pathway salg00500
Organism: Shewanella algae (Prokaryotes > Bacteria > other Gammaproteobacteria > Shewanella)
The steps and any description are KEGG's general ones. This genome's genes are matched to them by orthology.
Only part of this genome's gene assignments is listed here.
Class: Metabolism > Carbohydrate metabolism

Reactions:
Starch => Maltodextrin. Starch + n H2O <=> (n+1) Maltodextrin (R11261, EC 3.2.1.68). Catalysed by isoamylase: BS332_13395.
Starch => D-Glucose 1-phosphate. Starch + Orthophosphate <=> Amylose + D-Glucose 1-phosphate (R02111, EC 2.4.1.1). Catalysed by glycogen phosphorylase: BS332_13405; 4-alpha-glucanotransferase: BS332_13380.
Maltose => D-Glucose + Amylose. Amylose + n D-Glucose <=> n Maltose (R05196, EC 2.4.1.25). Catalysed by 4-alpha-glucanotransferase: BS332_13380.
D-Fructose => D-Fructose 6-phosphate. ATP + D-Fructose <=> ADP + D-Fructose 6-phosphate (R00760, EC 2.7.1.4). Catalysed by fructokinase: BS332_21560.
